A KEGG organism pathway
Organism: Lagenorhynchus albirostris (white-beaked dolphin) (Eukaryotes > Animals > Mammals > Artiodactyla)
Genes are placed on KEGG's reference pathway by orthology. The organism may not use every step.

[Interactions and regulation (reference wiring, genes placed by orthology)]
  MYC induces expression of CCND2.
  ITGAL/ITGB2 binds ICAM1.
  ICAM1 activates HRAS group (HRAS, KRAS, NRAS, 132518481 [HRAS]).
  HRAS group activates MAP2K1/MAP2K2.
  MAP2K1/MAP2K2 activates MAPK3/MAPK1.
  ICAM1 binds ITGAL/ITGB2.
  CALR indirectly activates Calcium cation.
  Calcium cation activates PPP3CB group (PPP3CB, PPP3CA, PPP3CC, PPP3R2, PPP3R1).
  PPP3CB group activates NFATC1 group (NFATC1, NFATC2, NFATC3, NFATC4) by dephosphorylation.
  NFATC1 group induces expression of IL2.
  CANX indirectly activates Calcium cation.
  IL2RB/IL2RG activates JAK1/JAK3.
  JAK1/JAK3 activates STAT5A/STAT5B by phosphorylation.
  STAT5A/STAT5B induces expression of IL2.
  FDPS/132520755 [FDPS] indirectly activates HRAS group.
  CDKN2B inhibits the complex of CDK4 + CCND1/CCND2/CCND3.
  The complex of CDK4 + CCND1/CCND2/CCND3 phosphorylates RB1.
  RB1 dissociates from E2F1/E2F2/E2F3.
  MAD1L1 activates the complex of BUB1B + MAD2L1/132519095 [MAD2] + BUB3.
  MAD2L1/132519095 [MAD2] inhibits CDC20.
  BUB1B inhibits JUN.
  JUN induces expression of MMP7.
  ANAPC1 group (ANAPC1, ANAPC2, CDC27, ANAPC4, ANAPC5, CDC16, ANAPC7, CDC23, ANAPC10, ANAPC11, CDC26, ANAPC13, ANAPC15, ANAPC16, 132524319 [APC10], 132507197 [APC11], 132510210 [APC13]) inhibits PTTG1 and CCNB2 by ubiquitination.
  PTTG1 inhibits ESPL1.
  ATM/ATR activates CHEK1/CHEK2 by phosphorylation.
  CHEK1/CHEK2 activates TP53 by phosphorylation.
  TP53 induces expression of CDKN1A.
  CDKN1A inhibits the complex of CCNA1 group (CCNA1, CCNA2, CCNE2, CCNE1) + CDK2.
  The complex of CCNA1 group + CDK2 phosphorylates RB1.
  CDKN2A inhibits the complex of CDK4 + CCND1/CCND2/CCND3.
  TNF activates TNFRSF1A.
  TNFRSF1A indirectly activates MAP3K1 and MAP3K3.
  MAP3K3 activates the complex of IKBKB + IKBKG + CHUK by phosphorylation.
  The complex of IKBKB + IKBKG + CHUK phosphorylates NFKBIA.
  NFKBIA dissociates from NFKB1/RELA.
  NFKB1/RELA induces expression of IL2, IL2RA, IL15, IL15RA, IL6, CSF2, LTA, BCL2L1 and XIAP.
  MAP3K1 activates MAP2K4 by phosphorylation.
  MAP2K4 activates MAPK8/MAPK9/MAPK10 by phosphorylation.
  MAPK8/MAPK9/MAPK10 activates JUN by phosphorylation.
  IL1R1/IL1R2 indirectly activates MAP3K3.
  PIK3R3 group (PIK3R3, PIK3R1, PIK3R2, PIK3CD, PIK3CB, PIK3CA) activates Phosphatidylinositol-3,4,5-trisphosphate.
  Phosphatidylinositol-3,4,5-trisphosphate activates AKT3/AKT2/AKT1.
  AKT3/AKT2/AKT1 indirectly activates JUN and the complex of IKBKB + IKBKG + CHUK.
  DLG1 activates PTEN.
  PTEN inhibits Phosphatidylinositol-3,4,5-trisphosphate.
  132525414 [CD3E]/132525416 [CD3G] indirectly activates MAP3K3.
  LTBR indirectly activates MAP3K14.
  MAP3K14 activates CHUK by phosphorylation.
  CHUK activates NFKB2.
  NFKB2 induces expression of IL2, IL2RA, IL15, IL15RA, IL6, CSF2, LTA, BCL2L1 and XIAP.
  CD40 indirectly activates MAP3K14.
  TNFRSF13C indirectly activates MAP3K14.
  IKBKG activates CHUK.
  TGFB1/TGFB2/TGFB3 activates TGFBR1/TGFBR2.
  TGFBR1/TGFBR2 activates SMAD2/SMAD3 by phosphorylation.
  ADCY1 group (ADCY1, ADCY2, ADCY3, ADCY4, ADCY5, ADCY6, ADCY7, ADCY8, ADCY9) activates 3',5'-Cyclic AMP.
  3',5'-Cyclic AMP activates PRKACB/PRKACA.
  PRKACB/PRKACA activates CREB1 group (CREB1, CREB3L4, CREB3L3, CREB3, CREB3L2, CREB3L1, ATF2, ATF4, CREB5, ATF6B) by phosphorylation.
  CREB1 group induces expression of CCND1.
  ELK4 group (ELK4, ELK1, SPI1, ETS1, ETS2) induces expression of FOS, EGR1, FOSL1 and EGR2.
  TCF3 induces expression of POLB, LCK, BAX and CDKN2C.
  MYC induces expression of TERT.

[Genes]
  FDPS (132512809): farnesyl diphosphate synthase [K00787; EC 2.5.1.1, 2.5.1.10]
  132520755: farnesyl diphosphate synthase [K00787; EC 2.5.1.1, 2.5.1.10]
  PIK3CD (132515254): phosphatidylinositol-4,5-bisphosphate 3-kinase catalytic subunit alpha/beta/delta [K00922; EC 2.7.1.153]
  PIK3CB (132520904): phosphatidylinositol-4,5-bisphosphate 3-kinase catalytic subunit alpha/beta/delta [K00922; EC 2.7.1.153]
  PIK3CA (132521007): phosphatidylinositol-4,5-bisphosphate 3-kinase catalytic subunit alpha/beta/delta [K00922; EC 2.7.1.153]
  PTEN (132506928): (RefSeq) phosphatidylinositol 3,4,5-trisphosphate 3-phosphatase and dual-specificity protein phosphatase PTEN [K01110; EC 3.1.3.16, 3.1.3.48, 3.1.3.67]
  MMP7 (132526527): matrix metalloproteinase-7 (matrilysin, uterine) [K01397; EC 3.4.24.23]
  CDK4 (132529369): cyclin-dependent kinase 4 [K02089; EC 2.7.11.22]
  BAX (132509974): apoptosis regulator BAX [K02159]
  BUB3 (132507144): cell cycle arrest protein BUB3 [K02180]
  CDK2 (132529449): cyclin-dependent kinase 2 [K02206; EC 2.7.11.22]
  CHEK1 (132525450): serine/threonine-protein kinase CHEK1 [K02216; EC 2.7.11.1]
  POLB (132512631): DNA polymerase beta [K02330; EC 2.7.7.7, 4.2.99.-]
  ESPL1 (132529513): separase [K02365; EC 3.4.22.49]
  132519095: mitotic spindle assembly checkpoint protein MAD2 [K02537]
  MAD2L1 (132519484): mitotic spindle assembly checkpoint protein MAD2 [K02537]
  NFKB1 (132519670): nuclear factor NF-kappa-B p105 subunit [K02580]
  PIK3R3 (132514819): phosphoinositide-3-kinase regulatory subunit alpha/beta/delta [K02649]
  PIK3R1 (132516864): phosphoinositide-3-kinase regulatory subunit alpha/beta/delta [K02649]
  PIK3R2 (132517475): phosphoinositide-3-kinase regulatory subunit alpha/beta/delta [K02649]
  ETS1 (132526431): C-ets-1 [K02678]
  132518481: GTPase HRas [K02833]
  HRAS (132525489): GTPase HRas [K02833]
  132513531: transcription initiation factor TFIID TATA-box-binding protein [K03120]
  TBPL2 (132530061): transcription initiation factor TFIID TATA-box-binding protein [K03120]
  TBPL1 (132530406): transcription initiation factor TFIID TATA-box-binding protein [K03120]
  TBP (132530655): transcription initiation factor TFIID TATA-box-binding protein [K03120]
  TNF (132528203): tumor necrosis factor superfamily, member 2 [K03156]
  TNFRSF1A (132530054): tumor necrosis factor receptor superfamily member 1A [K03158]
  LTBR (132530049): lymphotoxin beta receptor TNFR superfamily member 3 [K03159]
  CD40 (132504926): tumor necrosis factor receptor superfamily member 5 [K03160]
  ANAPC1 (132531375): anaphase-promoting complex subunit 1 [K03348]
  ANAPC2 (132523156): anaphase-promoting complex subunit 2 [K03349]
  CDC27 (132511216): (RefSeq) cell division cycle protein 27 homolog isoform X1 [K03350]
  ANAPC4 (132519918): anaphase-promoting complex subunit 4 [K03351]
  ANAPC5 (132504100): anaphase-promoting complex subunit 5 [K03352]
  CDC16 (132508607): (RefSeq) cell division cycle protein 16 homolog isoform X1 [K03353]
  ANAPC7 (132532302): anaphase-promoting complex subunit 7 [K03354]
  CDC23 (132518266): anaphase-promoting complex subunit 8 [K03355]
  ANAPC10 (132519692): anaphase-promoting complex subunit 10 [K03357]
  132524319: anaphase-promoting complex subunit 10 [K03357]
  132507197: anaphase-promoting complex subunit 11 [K03358]
  ANAPC11 (132511142): anaphase-promoting complex subunit 11 [K03358]
  CDC26 (132522783): anaphase-promoting complex subunit 12 [K03359]
  CDC20 (132514863): cell division cycle 20, cofactor of APC complex [K03363]
  PRKACB (132514668): protein kinase A [K04345; EC 2.7.11.11]
  PRKACA (132517583): protein kinase A [K04345; EC 2.7.11.11]
  PPP3CB (132506700): (RefSeq) serine/threonine-protein phosphatase 2B catalytic subunit beta isoform isoform X1 [K04348; EC 3.1.3.16]
  PPP3CA (132519669): (RefSeq) protein phosphatase 3 catalytic subunit alpha isoform X1 [K04348; EC 3.1.3.16]
  PPP3CC (132523855): (RefSeq) serine/threonine-protein phosphatase 2B catalytic subunit gamma isoform isoform X1 [K04348; EC 3.1.3.16]
  MAP2K1 (132522244): mitogen-activated protein kinase kinase 1 [K04368; EC 2.7.12.2]
  MAP2K2 (132517752): mitogen-activated protein kinase kinase 2 [K04369; EC 2.7.12.2]
  MAPK3 (132504703): mitogen-activated protein kinase 1/3 [K04371; EC 2.7.11.24]
  MAPK1 (132532361): mitogen-activated protein kinase 1/3 [K04371; EC 2.7.11.24]
  ATF4 (132529576): cyclic AMP-dependent transcription factor ATF-4 [K04374]
  ELK1 (132513714): ETS domain-containing protein Elk-1 [K04375]
  ELK4 (132509075): ETS domain-containing protein Elk-4 [K04376]
  MYC (132507886): Myc proto-oncogene protein [K04377]
  FOS (132511387): proto-oncogene protein c-fos [K04379]
  IL1R1 (132531545): interleukin 1 receptor type I [K04386]
  IL1R2 (132531696): interleukin 1 receptor type II [K04387]
  TGFBR2 (132527194): TGF-beta receptor type-2 [K04388; EC 2.7.11.30]
  MAP3K1 (132516828): mitogen-activated protein kinase kinase kinase 1 [K04416; EC 2.7.11.25]
  MAP3K3 (132510690): mitogen-activated protein kinase kinase kinase 3 [K04421; EC 2.7.11.25]
  MAP2K4 (132511165): mitogen-activated protein kinase kinase 4 [K04430; EC 2.7.12.2]
  MAPK8 (132507378): mitogen-activated protein kinase 8/9/10 (c-Jun N-terminal kinase) [K04440; EC 2.7.11.24]
  MAPK9 (132517357): mitogen-activated protein kinase 8/9/10 (c-Jun N-terminal kinase) [K04440; EC 2.7.11.24]
  MAPK10 (132519247): mitogen-activated protein kinase 8/9/10 (c-Jun N-terminal kinase) [K04440; EC 2.7.11.24]
  NFATC1 (132504443): nuclear factor of activated T-cells, cytoplasmic 1 [K04446]
  JUN (132514741): transcription factor AP-1 [K04448]
  ATF2 (132522285): cyclic AMP-dependent transcription factor ATF-2 [K04450]
  TP53 (132510669): tumor protein p53 [K04451]
  AKT3 (132508501): RAC serine/threonine-protein kinase [K04456; EC 2.7.11.1]
  AKT2 (132510312): RAC serine/threonine-protein kinase [K04456; EC 2.7.11.1]
  AKT1 (132520052): RAC serine/threonine-protein kinase [K04456; EC 2.7.11.1]
  MAP3K14 (132511838): mitogen-activated protein kinase kinase kinase 14 [K04466; EC 2.7.11.25]
  CHUK (132507048): inhibitor of nuclear factor kappa-B kinase subunit alpha [K04467; EC 2.7.11.10]
  NFKB2 (132507240): nuclear factor of kappa light polypeptide gene enhancer in B-cells 2 [K04469]
  CREBBP (132506391): E1A/CREB-binding protein [K04498; EC 2.3.1.48]
  EP300 (132528630): E1A/CREB-binding protein [K04498; EC 2.3.1.48]
  SMAD2 (132532102): mothers against decapentaplegic homolog 2 [K04500]
  SMAD4 (132504550): mothers against decapentaplegic homolog 4 [K04501]
  FOSL1 (132525618): fos-like antigen 1 [K04502]
  CCND1 (132525539): G1/S-specific cyclin-D1 [K04503]
  BCL2L1 (132506110): (RefSeq) bcl-2-like protein 1 isoform X1 [K04570]
  TGFBR1 (132523490): TGF-beta receptor type-1 [K04674; EC 2.7.11.30]
  CDKN2B (132523697): cyclin-dependent kinase inhibitor 2B [K04685]
  XIAP (132514066): E3 ubiquitin-protein ligase XIAP [K04725; EC 2.3.2.27]
  ATM (132526283): serine-protein kinase ATM [K04728; EC 2.7.11.1]
  NFKBIA (132517023): NF-kappa-B inhibitor alpha [K04734]
  RELA (132525632): transcription factor p65 [K04735]
  IL2RA (132504031): interleukin 2 receptor alpha [K05068]
  IL2RB (132528832): interleukin 2 receptor beta [K05069]
  IL2RG (132513528): interleukin 2 receptor gamma [K05070]
  IL15RA (132526010): interleukin 15 receptor alpha [K05074]
  TNFRSF13C (132529136): tumor necrosis factor receptor superfamily member 13C [K05151]
  IL6 (132524295): interleukin 6 [K05405]
  CSF2 (132518229): granulocyte-macrophage colony-stimulating factor [K05427]
  IL2 (132519498): interleukin 2 [K05429]
  IL15 (132519206): interleukin 15 [K05433]
  LTA (132528204): lymphotoxin alpha (TNF superfamily, member 1) [K05468]
  ITGAL (132504687): integrin alpha L [K05718]
  TSPO2 (132528142): translocator protein [K05770]
  TSPO (132528672): translocator protein [K05770]
  LCK (132516303): lymphocyte cell-specific protein tyrosine kinase [K05856; EC 2.7.10.2]
  VDAC1 (132517061): voltage-dependent anion channel protein 1 [K05862]
  132524404: voltage-dependent anion channel protein 1 [K05862]
  SLC25A4 (132512616): solute carrier family 25 (mitochondrial adenine nucleotide translocator), member 4/5/6/31 [K05863]
  SLC25A5 (132512938): solute carrier family 25 (mitochondrial adenine nucleotide translocator), member 4/5/6/31 [K05863]
  SLC25A6 (132513935): solute carrier family 25 (mitochondrial adenine nucleotide translocator), member 4/5/6/31 [K05863]
  SLC25A31 (132519507): solute carrier family 25 (mitochondrial adenine nucleotide translocator), member 4/5/6/31 [K05863]
  CREB1 (132522135): cyclic AMP-responsive element-binding protein 1 [K05870]
  KAT2A (132511272): histone acetyltransferase [K06062; EC 2.3.1.48]
  KAT2B (132520828): histone acetyltransferase [K06062; EC 2.3.1.48]
  PPP3R2 (132523081): (RefSeq) LOW QUALITY PROTEIN: calcineurin subunit B type 2 [K06268]
  PPP3R1 (132531951): (RefSeq) calcineurin subunit B type 1 [K06268]
  TLN2 (132521592): talin [K06271]
  TLN1 (132523539): talin [K06271]
  132525414: T-cell surface glycoprotein CD3 epsilon chain [K06451]
  132525416: T-cell surface glycoprotein CD3 gamma chain [K06452]
  CD4 (132529184): T-cell surface glycoprotein CD4 [K06454]
  ITGB2 (132521382): integrin beta 2 [K06464]
  ICAM1 (132517639): intercellular adhesion molecule 1 [K06490]
  RB1 (132508903): (RefSeq) retinoblastoma-associated protein isoform X1 [K06618]
  E2F3 (132528223): transcription factor E2F3 [K06620]
  CDKN2A (132522934): cyclin-dependent kinase inhibitor 2A [K06621]
  CDKN2C (132516195): cyclin-dependent kinase inhibitor 2C [K06622]
  CDKN1A (132527291): cyclin-dependent kinase inhibitor 1A [K06625]
  CCNE2 (132508346): G1/S-specific cyclin-E1 [K06626]
  CCNE1 (132509309): G1/S-specific cyclin-E1 [K06626]
  CCNA1 (132508663): cyclin-A [K06627]
  CCNA2 (132520015): cyclin-A [K06627]
  PTTG1 (132518558): securin [K06635]
  BUB1B (132519123): mitotic checkpoint serine/threonine-protein kinase BUB1 beta [K06637; EC 2.7.11.1]
  ATR (132520886): serine/threonine-protein kinase ATR [K06640; EC 2.7.11.1]
  CHEK2 (132532318): serine/threonine-protein kinase CHEK2 [K06641; EC 2.7.11.1]
  MAD1L1 (132505878): mitotic spindle assembly checkpoint protein MAD1 [K06679]
  NRP1 (132526750): neuropilin 1 [K06724]
  132517403: H-2 class I histocompatibility antigen, Q10 alpha chain-like isoform X1 [K06751]
  IKBKB (132512776): inhibitor of nuclear factor kappa-B kinase subunit beta [K07209; EC 2.7.11.10]
  IKBKG (132513395): inhibitor of nuclear factor kappa-B kinase subunit gamma [K07210]
  SLC2A1 (132514868): MFS transporter, SP family, solute carrier family 2 (facilitated glucose transporter), member 1 [K07299]
  KRAS (132529771): GTPase KRas [K07827]
  NRAS (132514489): GTPase NRas [K07828]
  ADCY1 (132524394): adenylate cyclase 1 [K08041; EC 4.6.1.1]
  ADCY2 (132518802): adenylate cyclase 2 [K08042; EC 4.6.1.1]
  ADCY3 (132531722): adenylate cyclase 3 [K08043; EC 4.6.1.1]
  ADCY4 (132517370): adenylate cyclase 4 [K08044; EC 4.6.1.1]
  ADCY5 (132521144): adenylate cyclase 5 [K08045; EC 4.6.1.1]
  ADCY6 (132529628): adenylate cyclase 6 [K08046; EC 4.6.1.1]
  ADCY7 (132509861): adenylate cyclase 7 [K08047; EC 4.6.1.1]
  ADCY8 (132507816): adenylate cyclase 8 [K08048; EC 4.6.1.1]
  ADCY9 (132504928): adenylate cyclase 9 [K08049; EC 4.6.1.1]
  CANX (132517367): calnexin [K08054]
  CALR (132517558): calreticulin [K08057]
  NFYB (132528855): nuclear transcription Y subunit beta [K08065]
  TRRAP (132506405): transformation/transcription domain-associated protein [K08874]
  CREB5 (132524672): cyclic AMP-responsive element-binding protein 5 [K09047]
  CREB3L4 (132513521): cyclic AMP-responsive element-binding protein 3 [K09048]
  CREB3L3 (132517751): cyclic AMP-responsive element-binding protein 3 [K09048]
  CREB3 (132523542): cyclic AMP-responsive element-binding protein 3 [K09048]
  CREB3L2 (132524536): cyclic AMP-responsive element-binding protein 3 [K09048]
  CREB3L1 (132525177): cyclic AMP-responsive element-binding protein 3 [K09048]
  ATF6B (132527454): cyclic AMP-dependent transcription factor ATF-6 beta [K09049]
  TCF3 (132517794): transcription factor E2-alpha [K09063]
  EGR1 (132517094): early growth response protein 1 [K09203]
  VENTX (132507430): homeobox protein MSX [K09341]
  MSX2 (132517302): homeobox protein MSX [K09341]
  MSX1 (132519432): homeobox protein MSX [K09341]
  E2F2 (132515127): transcription factor E2F2 [K09389]
  SPI1 (132525169): transcription factor PU.1 [K09438]
  CCND2 (132530070): G1/S-specific cyclin-D2 [K10151]
  CCND3 (132527331): G1/S-specific cyclin-D3 [K10152]
  TERT (132518786): telomerase reverse transcriptase [K11126; EC 2.7.7.49]
  JAK1 (132514721): Janus kinase 1 [K11217; EC 2.7.10.2]
  JAK3 (132517468): Janus kinase 3 [K11218; EC 2.7.10.2]
  STAT5A (132510667): signal transducer and activator of transcription 5A [K11223]
  STAT5B (132511567): signal transducer and activator of transcription 5B [K11224]
  KAT5 (132525630): histone acetyltransferase HTATIP [K11304; EC 2.3.1.48]
  DLG1 (132521106): disks large protein 1 [K12076]
  132510210: anaphase-promoting complex subunit 13 [K12456]
  ANAPC13 (132520928): anaphase-promoting complex subunit 13 [K12456]
  EGR2 (132506877): early growth response protein 2 [K12496]
  TGFB1 (132510414): transforming growth factor beta-1 [K13375]
  TGFB2 (132507605): transforming growth factor beta-2 [K13376]
  TGFB3 (132510481): transforming growth factor beta-3 [K13377]
  XPO1 (132531522): exportin-1 [K14290]
  VDAC2 (132506777): voltage-dependent anion channel protein 2 [K15040]
  VDAC3 (132512623): voltage-dependent anion channel protein 3 [K15041]
  132529314: voltage-dependent anion channel protein 3 [K15041]
  RANBP3 (132517713): Ran-binding protein 3 [K15304]
  VAC14 (132510466): vacuole morphology and inheritance protein 14 [K15305]
  RANBP1 (132504222): Ran-binding protein 1 [K15306]
  ZFP36 (132509721): tristetraprolin [K15308]
  CRTC1 (132517495): CREB-regulated transcription coactivator 1 [K15309]
  CRTC2 (132513603): CREB-regulated transcription coactivator 2 [K16333]
  CRTC3 (132525492): CREB-regulated transcription coactivator 3 [K16334]
  NFATC2 (132505438): nuclear factor of activated T-cells, cytoplasmic 2 [K17332]
  NFATC3 (132510479): nuclear factor of activated T-cells, cytoplasmic 3 [K17333]
  NFATC4 (132517363): nuclear factor of activated T-cells, cytoplasmic 4 [K17334]
  E2F1 (132505876): transcription factor E2F1 [K17454]
  CCNB2 (132531563): G2/mitotic-specific cyclin-B2 [K21770]
  ETS2 (132521341): C-ets-2 [K21932]
  SMAD3 (132522362): mothers against decapentaplegic homolog 3 [K23605]
  ANAPC15 (132526087): anaphase-promoting complex subunit 15 [K25228]
  ANAPC16 (132507416): anaphase-promoting complex subunit 16 [K25229]

The pathway described above: Human T-cell leukemia virus 1 infection - Lagenorhynchus albirostris (white-beaked dolphin)
KEGG pathway lalb05166
Class: Human Diseases > Infectious disease: viral
